# RNA biosynthesis > organelle machinery > RNA polymerase activities > plastid-encoded RNA polymerase (PEP) complex > regulatory co-factor components > component PRIN2

Organism: Oryza sativa ssp. japonica
Source: MapMan bin assignment (PLAZA 5.0)

Genes assigned to this bin (1):
- LOC4346938 (Protein PLASTID REDOX INSENSITIVE 2, chloroplastic)

Identifier: 15.6.1.2.3.9
Parent bin: RNA biosynthesis > organelle machinery > RNA polymerase activities > plastid-encoded RNA polymerase (PEP) complex > regulatory co-factor components
